Reactions with no subsystem in Capnocytophaga cynodegmi DSM 19736 E6447
Subsystem of EMBL GEMs Capnocytophaga cynodegmi DSM 19736 E6447, a genome-scale metabolic model of Capnocytophaga cynodegmi DSM 19736 E6447. It holds 11 reactions and 5 genes.

1. Alcohol dehydrogenase (butanol) NADP depnedent, EC 1.1.1, 1.1.1.-, 1.1.1.1
   NADP+ + Butanol → Butanal + H+ + NADPH  (cytosol)
   Genes: WP_018279541.1

2. Oxygen Independent coproporphyrinogen-III oxidase
   2 S-Adenosyl-L-methionine + Coproporphyrinogen III + 2 NADPH + 2 Ferredoxin (oxidized form 4:2) → 2 CO2 + 2 5'-Deoxyadenosine + 2 H+ + 2 L-Methionine + 2 NADP+ + Protoporphyrinogen IX + 2 Ferredoxin (reduced form 4:2)  (cytosol)
   Genes: WP_081615884.1

3. Biomass reaction
   0.000215957 10-Formyltetrahydrofolate + 0.497466 L-Alanine + 0.000215957 S-Adenosyl-L-methionine + 0.286451 L-Arginine + 0.233442 L-Asparagine + 0.233442 L-Aspartate + 52.4155 ATP + 0.00504062 Calcium + 0.00504062 Chloride + 0.000557809 CoA + 9.68419e-05 Co2+ + 0.129292 CTP + 0.000686609 Cu2+ + 0.0886878 L-Cysteine + 0.0253397 DATP + 0.0261638 DCTP + 0.0261638 DGTP + 0.0253397 DTTP + 0.000215957 FAD + 0.00650293 Fe2+ + 0.00756142 Fe3+ + 0.254849 L-Glutamine + 0.254849 L-Glutamate + 0.59329 Glycine + 0.208303 GTP + 47.0666 H2O + 0.0917461 L-Histidine + 0.281354 L-Isoleucine + 0.189029 Potassium + 0.436303 L-Leucine + 0.332324 L-Lysine + 0.148832 L-Methionine + 0.00840103 Magnesium + 0.000215957 5,10-Methylenetetrahydrofolate + 0.000669178 Mn2+ + 9.68419e-05 Menaquinol 8 + 0.00177318 NAD+ + 0.000432883 NADP+ + 0.179414 L-Phenylalanine + 0.214074 L-Proline + 0.000215957 Pyridoxal 5'-phosphate + 0.000215957 Riboflavin + 0.208977 L-Serine + 0.004201 Sulfate + 0.000215957 5,6,7,8-Tetrahydrofolate + 0.000215957 Thiamine diphosphate + 0.245675 L-Threonine + 0.0550478 L-Tryptophan + 0.133541 L-Tyrosine + 0.0968419 Undecaprenyl-diphospho-N-acetylmuramoyl-(N-acetylglucosamine)-L-ala-D-glu-meso-2,6-diaminopimeloyl-D-ala-D-ala + 0.139553 UTP + 0.409798 L-Valine + 0.000330231 Zinc → 52.2462 ADP + 52.2462 H+ + 52.242 Phosphate + 0.749462 Diphosphate  (cytosol)

4. 3 hydroxyacyl CoA dehydratase  3 hydroxydodecanoyl CoA
   (S)-3-Hydroxydodecanoyl-CoA ⇌ H2O + Trans Dodec 2 enoyl CoA  (cytosol)

5. 3 hydroxyacyl CoA dehydrogenase  acetoacetyl CoA
   Acetoacetyl-CoA + H+ + NADH ⇌ NAD+ + S 3 Hydroxybutyryl CoA  (cytosol)
   Genes: WP_018279930.1

6. 3 hydroxyacyl CoA dehydratase  3 hydroxybutanoyl CoA
   S 3 Hydroxybutyryl CoA ⇌ Crotonoyl-CoA + H2O  (cytosol)

7. Hydroxymethylglutaryl CoA synthase (ir), EC 2.3.3.10
   Acetoacetyl-CoA + Acetyl-CoA + H2O → CoA + H+ + Hydroxymethylglutaryl CoA  (cytosol)

8. Hydroxymethylglutaryl CoA reductase (ir), EC 1.1.1.34
   2 H+ + 2 NADPH + Hydroxymethylglutaryl CoA → CoA + 2 NADP+ + R Mevalonate  (cytosol)
   Genes: WP_018279811.1

9. IMP cyclohydrolase, EC 3.5.4.10
   5-Formamido-1-(5-phospho-D-ribosyl)imidazole-4-carboxamide → H2O + IMP  (cytosol)
   Genes: WP_018279428.1

10. Phosphoglycerate kinase
   3-Phospho-D-glyceroyl phosphate + ADP ⇌ 3-Phospho-D-glycerate + ATP  (cytosol)

11. Succinyldiaminopimelate transaminase, EC 2.6.1.17
   L-Glutamate + N-Succinyl-2-L-amino-6-oxoheptanedioate → 2-Oxoglutarate + N-Succinyl-LL-2,6-diaminoheptanedioate  (cytosol)

Genes: WP_018279541.1, WP_081615884.1, WP_018279930.1, WP_018279811.1, WP_018279428.1